# RNA processing > RNA homeostasis > mRNA stress granule formation > regulatory protein (AN)

Organism: Physcomitrium patens
Source: MapMan bin assignment (MapMan store resource 542)

Genes assigned to this bin (4):
- pp3c15_25330v3.1
- pp3c3_30270v3.1
- pp3c8_4660v3.1
- pp3c9_22880v3.1

Identifier: 16.4.9.7
Parent bin: RNA processing > RNA homeostasis > mRNA stress granule formation
